Trehalose biosynthesis in Geomesophilobacter sediminis

Class: Glycan biosynthesis. Proteins placed by automatic annotation (unreviewed entries).

Other members. Genes: treZ (JFN93_02380, A0A8J7JK37), treZ (JFN93_24095, A0A8J7M360)
